A KEGG organism pathway
Organism: Bifidobacterium asteroides (Prokaryotes > Bacteria > Actinomycetota > Bifidobacterium)
Genes are placed on KEGG's reference pathway by orthology. The organism may not use every step.

[Reaction sequence 1]
1. Glycerone phosphate <=> D-Glyceraldehyde 3-phosphate. D-Glyceraldehyde 3-phosphate <=> Glycerone phosphate (R01015, EC 5.3.1.1). Catalysed by triosephosphate isomerase (TIM): BAST_0813.
2. D-Glyceraldehyde 3-phosphate <=> 3-Phospho-D-glyceroyl phosphate. D-Glyceraldehyde 3-phosphate + Orthophosphate + NAD+ <=> 3-Phospho-D-glyceroyl phosphate + NADH + H+ (R01061, EC 1.2.1.12). Catalysed by glyceraldehyde 3-phosphate dehydrogenase (phosphorylating): BAST_0583.
3. 3-Phospho-D-glyceroyl phosphate <=> 3-Phospho-D-glycerate. ATP + 3-Phospho-D-glycerate <=> ADP + 3-Phospho-D-glyceroyl phosphate (R01512, EC 2.7.2.3). Catalysed by phosphoglycerate kinase: BAST_0814.
4. 3-Phospho-D-glycerate <=> 2-Phospho-D-glycerate. 2-Phospho-D-glycerate <=> 3-Phospho-D-glycerate (R01518, EC 5.4.2.11). Catalysed by 2,3-bisphosphoglycerate-dependent phosphoglycerate mutase: BAST_0825, BAST_1277.
5. 2-Phospho-D-glycerate <=> Phosphoenolpyruvate. 2-Phospho-D-glycerate <=> Phosphoenolpyruvate + H2O (R00658, EC 4.2.1.11). Catalysed by enolase 1/2/3: BAST_0967.
6. Phosphoenolpyruvate => Pyruvate. ATP + Pyruvate <=> ADP + Phosphoenolpyruvate (R00200, EC 2.7.1.40). Catalysed by pyruvate kinase: BAST_0936.

[Reaction sequence 2 (genes listed for only part of it)]
1. alpha-D-Glucose => alpha-D-Glucose 6-phosphate. ATP + alpha-D-Glucose <=> ADP + alpha-D-Glucose 6-phosphate (R01786, EC 2.7.1.2). Catalysed by glucokinase: BAST_0110. Alternatively: Polyphosphate + alpha-D-Glucose <=> Polyphosphate + alpha-D-Glucose 6-phosphate (R02189, EC 2.7.1.63). Catalysed by polyphosphate glucokinase: BAST_1073.
2. alpha-D-Glucose 6-phosphate <=> D-Fructose 6-phosphate (R13199, EC 5.3.1.9). Catalysed by glucose-6-phosphate isomerase: BAST_0360.
3. D-Fructose 6-phosphate => D-Fructose 1,6-bisphosphate. Reaction R00756 or R05805. No gene is listed for this step.
4. D-Fructose 1,6-bisphosphate <=> Glycerone phosphate + D-Glyceraldehyde 3-phosphate (R01068, EC 4.1.2.13). Catalysed by fructose-bisphosphate aldolase, class II: BAST_1643.
5. Glycerone phosphate <=> D-Glyceraldehyde 3-phosphate. Reaction R01015 (BAST_0813), as in step 1 of reaction sequence 1.
6. D-Glyceraldehyde 3-phosphate <=> 3-Phospho-D-glyceroyl phosphate. Reaction R01061 (BAST_0583), as in step 2 of reaction sequence 1.
7. 3-Phospho-D-glyceroyl phosphate <=> 3-Phospho-D-glycerate. Reaction R01512 (BAST_0814), as in step 3 of reaction sequence 1.
8. 3-Phospho-D-glycerate <=> 2-Phospho-D-glycerate. Reaction R01518 (BAST_0825, BAST_1277), as in step 4 of reaction sequence 1.
9. 2-Phospho-D-glycerate <=> Phosphoenolpyruvate. Reaction R00658 (BAST_0967), as in step 5 of reaction sequence 1.
10. Phosphoenolpyruvate => Pyruvate. Reaction R00200 (BAST_0936), as in step 6 of reaction sequence 1.

[Further reactions]
* Enzyme N6-(dihydrolipoyl)lysine <=> Enzyme N6-(lipoyl)lysine. Enzyme N6-(dihydrolipoyl)lysine + NAD+ <=> Enzyme N6-(lipoyl)lysine + NADH + H+ (R07618, EC 1.8.1.4). Catalysed by dihydrolipoyl dehydrogenase: BAST_1062.
* alpha-D-Glucose <=> beta-D-Glucose (R01602, EC 5.1.3.3). Catalysed by aldose 1-epimerase: BAST_0579.
* beta-D-Glucose => beta-D-Glucose 6-phosphate. ATP + beta-D-Glucose <=> ADP + beta-D-Glucose 6-phosphate (R01600, EC 2.7.1.2). Catalysed by glucokinase: BAST_0110.
* beta-D-Glucose => beta-D-Glucose 6-phosphate. Polyphosphate + beta-D-Glucose <=> Polyphosphate + beta-D-Glucose 6-phosphate (R02187, EC 2.7.1.63). Catalysed by polyphosphate glucokinase: BAST_1073.
* alpha-D-Glucose 6-phosphate <=> beta-D-Glucose 6-phosphate (R02739, EC 5.3.1.9). Catalysed by glucose-6-phosphate isomerase: BAST_0360.
* alpha-D-Glucose 6-phosphate <=> beta-D-Fructose 6-phosphate (R02740, EC 5.3.1.9). Catalysed by glucose-6-phosphate isomerase: BAST_0360.
* (S)-Lactate <=> Pyruvate. (S)-Lactate + NAD+ <=> Pyruvate + NADH + H+ (R00703, EC 1.1.1.27). Catalysed by L-lactate dehydrogenase: BAST_0523.
* Ethanol <=> Acetaldehyde. Ethanol + NAD+ <=> Acetaldehyde + NADH + H+ (R00754, EC 1.1.1.1). Catalysed by S-(hydroxymethyl)glutathione dehydrogenase / alcohol dehydrogenase: BAST_0427; acetaldehyde dehydrogenase / alcohol dehydrogenase: BAST_1355; alcohol dehydrogenase, propanol-preferring: BAST_1141.
* D-Glucose 1-phosphate <=> alpha-D-Glucose 6-phosphate (R00959, EC 5.4.2.2). Catalysed by phosphoglucomutase: BAST_1304.
* Salicin 6-phosphate => beta-D-Glucose 6-phosphate. Salicin 6-phosphate + H2O <=> Salicyl alcohol + beta-D-Glucose 6-phosphate (R05134, EC 3.2.1.86). Catalysed by 6-phospho-beta-glucosidase: BAST_0556.
* Arbutin 6-phosphate => beta-D-Glucose 6-phosphate. Arbutin 6-phosphate + H2O <=> Hydroquinone + beta-D-Glucose 6-phosphate (R05133, EC 3.2.1.86). Catalysed by 6-phospho-beta-glucosidase: BAST_0556.

The pathway described above: Glycolysis / Gluconeogenesis - Bifidobacterium asteroides
KEGG pathway bast00010
Class: Metabolism > Carbohydrate metabolism

[Modules complete in this genome]
* Glycolysis, core module involving three-carbon compounds (M00002)
